Carbohydrate-active enzymes of one genome, by CAZy family (locus or protein name [GenBank protein]).
Glycoside Hydrolases (GH) in 22 proteins; GlycosylTransferases (GT) in 37 proteins; Polysaccharide Lyases (PL) in 2 proteins; Carbohydrate Esterases (CE) in 3 proteins; Auxiliary Activitys (AA) in 1 proteins; Carbohydrate-Binding Modules (CBM) in 3 proteins

GH3
  HF524_07600 (NagZ) [QJB72974.1]
GH4
  HF524_18005 [QJB74901.1]
GH8
  HF524_19090 [QJB75086.1]
GH23
  HF524_12610 (MltF) [QJB73902.1]
  HF524_02855 (SltY) [QJB72119.1]
  HF524_08215 [QJB73093.1]
  HF524_04440 (MltC) [QJB72416.1]
GH23+CBM50+CBM50
  HF524_03935 (MltD) [QJB72326.1]
GH24
  HF524_07795 [QJB73011.1]
  HF524_05340 [QJB72571.1]
  HF524_07185 [QJB72898.1]
GH32
  HF524_14415 [QJB74237.1]
GH33
  HF524_17935 [QJB74887.1]
GH65
  HF524_04285 [QJB72390.1]
GH73
  HF524_16570 [QJB74628.1]
  HF524_11370 (FlgJ) [QJB73678.1]
GH102
  HF524_14985 (MltA) [QJB74342.1]
GH103
  HF524_08800 [QJB73201.1]
GH105
  HF524_13745 [QJB74113.1]
GH154
  HF524_13810 [QJB74126.1]
GHnc
  HF524_15585 [QJB74456.1]
  HF524_07560 (MltG) [QJB72966.1]
GT2
  HF524_13605 (BcsA) [QJB74085.1]
  HF524_00185 [QJB71639.1]
  HF524_16280 [QJB74575.1]
  HF524_19060 (BcsA) [QJB75080.1]
  HF524_08300 (ArnC) [QJB73108.1]
  HF524_00490 [QJB71699.1]
GT4
  HF524_00305 [QJB71662.1]
  HF524_00200 [QJB71642.1]
  HF524_00160 [QJB71634.1]
  HF524_07040 [QJB72873.1]
  HF524_00355 [QJB71672.1]
  HF524_00350 (WaaB) [QJB71671.1]
  HF524_00195 [QJB71641.1]
  HF524_18530 (fragment) [QJB74984.1]
  HF524_00150 [QJB71632.1]
  HF524_00165 [QJB71635.1]
GT9
  HF524_00215 [QJB71645.1]
  HF524_00205 (RfaQ) [QJB71643.1]
  HF524_00220 (RfaC) [QJB71646.1]
  HF524_00225 (RfaF) [QJB71647.1]
GT19
  HF524_14820 (LpxB) [QJB74310.1]
GT26
  HF524_01070 (RffM) [QJB71794.1]
GT28
  HF524_13460 (MurG) [QJB74056.1]
GT30
  HF524_00190 (WaaA) [QJB71640.1]
GT51
  HF524_02695 (MtgA) [QJB72089.1]
  HF524_18625 (MrcA) [QJB75001.1]
  HF524_03865 (MrcB) [QJB72313.1]
  HF524_12480 (PbpC) [QJB73876.1]
GT56
  HF524_01060 [QJB71792.1]
GT83
  HF524_08315 (ArnT) [QJB73111.1]
  HF524_04225 (ArnT) [QJB72378.1]
GT119
  HF524_05000 (MrdB) [QJB72514.1]
  HF524_13465 (FtsW) [QJB74057.1]
GT120
  HF524_01065 (WzyE) [QJB71793.1]
GT121
  HF524_00170 (RfaL) [QJB71636.1]
GT134
  HF524_00310 [QJB71663.1]
GTnc
  HF524_00155 [QJB71633.1]
PL8
  HF524_13740 [QJB74112.1]
  HF524_13735 [QJB74111.1]
CE9
  HF524_13760 (NagA) [QJB74116.1]
  HF524_05175 (NagA) [QJB72541.1]
CE11
  HF524_13430 (LpxC) [QJB75192.1]
AA10
  HF524_16545 [QJB74623.1]
CBM50
  HF524_14620 (NlpD) [QJB74276.1]
  HF524_08710 (MepM) [QJB73184.1]

The entry described above is Proteus mirabilis STP3.